Multi-process regulation > circadian clock system > evening oscillator protein (TOC1)
Erigeron canadensis, MapMan bin assignment (PLAZA 5.0)

Identifier: 27.1.3
Parent bin: Multi-process regulation > circadian clock system

Genes assigned to this bin (1):
- ECA247G3052
